Entner-Doudoroff pathway in Luteibacter rhizovicinus DSM 16549

Class: Carbohydrate metabolism. Proteins placed by automatic annotation (unreviewed entries).

Member: phosphogluconate dehydratase (EC 4.2.1.12). Genes: edd (BJI69_07815, A0A0G9H5C0)
  6-phospho-D-gluconate = 2-dehydro-3-deoxy-6-phospho-D-gluconate + H2O [RHEA:17277]
